A KEGG organism pathway
Organism: Pediculus humanus corporis (human body louse) (Eukaryotes > Animals > Insects > other Insecta)
Derived from the reference map by orthology, which does not show that the pathway is active here.

Reaction sequence 1
1. L-Tyrosine <=> 3-(4-Hydroxyphenyl)pyruvate. L-Tyrosine + 2-Oxoglutarate <=> 3-(4-Hydroxyphenyl)pyruvate + L-Glutamate (R00734, EC 2.6.1.1, 2.6.1.5). Catalysed by tyrosine aminotransferase: Phum_PHUM509510; aspartate aminotransferase, cytoplasmic: Phum_PHUM233500; aspartate aminotransferase, mitochondrial: Phum_PHUM395940.
2. 3-(4-Hydroxyphenyl)pyruvate => Homogentisate. 3-(4-Hydroxyphenyl)pyruvate + Oxygen <=> Homogentisate + CO2 (R02521, EC 1.13.11.27). Catalysed by 4-hydroxyphenylpyruvate dioxygenase: Phum_PHUM138600.
3. Homogentisate => 4-Maleylacetoacetate. Homogentisate + Oxygen <=> 4-Maleylacetoacetate (R02519, EC 1.13.11.5). Catalysed by homogentisate 1,2-dioxygenase: Phum_PHUM498350.
4. 4-Maleylacetoacetate <=> 4-Fumarylacetoacetate (R03181, EC 5.2.1.2). Catalysed by maleylacetoacetate isomerase: Phum_PHUM236630.
5. 4-Fumarylacetoacetate => Acetoacetate + Fumarate. Acetoacetate + Fumarate <=> 4-Fumarylacetoacetate + H2O (R01364, EC 3.7.1.2). Catalysed by fumarylacetoacetase: Phum_PHUM373940.

Reaction sequence 2 (genes listed for only part of it)
1. L-Tyrosine => 3,4-Dihydroxy-L-phenylalanine. Tetrahydrobiopterin + L-Tyrosine + Oxygen <=> 3,4-Dihydroxy-L-phenylalanine + Dihydrobiopterin + H2O (R01815, EC 1.14.16.2). Catalysed by tyrosine 3-monooxygenase: Phum_PHUM501080.
2. 3,4-Dihydroxy-L-phenylalanine => Dopamine. 3,4-Dihydroxy-L-phenylalanine <=> Dopamine + CO2 (R02080, EC 4.1.1.28). Catalysed by aromatic-L-amino-acid/L-tryptophan decarboxylase: Phum_PHUM248840.
3. Dopamine => L-Noradrenaline. Dopamine + 2 Ascorbate + Oxygen <=> L-Noradrenaline + 2 Monodehydroascorbate + H2O (R02535, EC 1.14.17.1). Catalysed by dopamine beta-monooxygenase: Phum_PHUM211140.
4. L-Noradrenaline => L-Adrenaline. Reaction R02533. No gene is listed for this step.

Further reactions
  L-Tyrosine => Tyramine. L-Tyrosine <=> Tyramine + CO2 (R00736, EC 4.1.1.28). Catalysed by aromatic-L-amino-acid/L-tryptophan decarboxylase: Phum_PHUM248840.
  3-Fumarylpyruvate => Pyruvate + Fumarate. 3-Fumarylpyruvate + H2O <=> Fumarate + Pyruvate (R01085, EC 3.7.1.5). Catalysed by acylpyruvate hydrolase: Phum_PHUM459470.
  3,4-Dihydroxyphenylethyleneglycol <=> 3,4-Dihydroxymandelaldehyde. 3,4-Dihydroxyphenylethyleneglycol + NAD+ <=> 3,4-Dihydroxymandelaldehyde + NADH + H+ (R04880, EC 1.1.1.1). Catalysed by S-(hydroxymethyl)glutathione dehydrogenase / alcohol dehydrogenase: Phum_PHUM451780.

Other genes on the map
  Phum_PHUM515460: Aromatic-L-amino-acid decarboxylase, putative [K22329; EC 4.1.1.25]
  Phum_PHUM258570: Aromatic-L-amino-acid decarboxylase, putative [K22329; EC 4.1.1.25]

This pathway is Tyrosine metabolism - Pediculus humanus corporis (human body louse).
KEGG pathway phu00350
Class: Metabolism > Amino acid metabolism

Modules complete in this genome
  Tyrosine degradation, tyrosine => homogentisate (M00044)
